Organism: Lachnoanaerobaculum umeaense. Proteins placed by automatic annotation (unreviewed entries).

Sub-pathway: XMP from IMP
Step 1 of 1: IMP dehydrogenase (EC 1.1.1.205). Genes: guaB (D4A81_03070, A0A385Q017)
  IMP + NAD(+) + H2O = XMP + NADH + H(+) [RHEA:11708]

Pathway: XMP biosynthesis via de novo pathway (purine metabolism) in Lachnoanaerobaculum umeaense.
